A KEGG organism pathway
Organism: Acinetobacter wuhouensis (Prokaryotes > Bacteria > other Gammaproteobacteria > Acinetobacter)
Projected from a reference pathway through KEGG orthologs, so not all of it need apply to this organism.

Reaction sequence 1 (genes listed for only part of it):
Step 1: D-Erythrose 4-phosphate <=> 4-Phospho-D-erythronate. Reaction R01825. No gene is listed for this step.
Step 2: 4-Phospho-D-erythronate <=> 2-Oxo-3-hydroxy-4-phosphobutanoate. 4-Phospho-D-erythronate + NAD+ <=> 2-Oxo-3-hydroxy-4-phosphobutanoate + NADH + H+ (R04210, EC 1.1.1.290). Catalysed by erythronate-4-phosphate dehydrogenase: BEN71_06085.
Step 3: 2-Oxo-3-hydroxy-4-phosphobutanoate <=> O-Phospho-4-hydroxy-L-threonine. O-Phospho-4-hydroxy-L-threonine + 2-Oxoglutarate <=> 2-Oxo-3-hydroxy-4-phosphobutanoate + L-Glutamate (R05085, EC 2.6.1.52). Catalysed by phosphoserine aminotransferase: BEN71_07905.
Step 4: O-Phospho-4-hydroxy-L-threonine => 2-Amino-3-oxo-4-phosphonooxybutyrate. O-Phospho-4-hydroxy-L-threonine + NAD+ <=> 2-Amino-3-oxo-4-phosphonooxybutyrate + NADH + H+ (R05681, EC 1.1.1.262). Catalysed by 4-hydroxythreonine-4-phosphate dehydrogenase: pdxA (BEN71_15205).
Step 5: 2-Amino-3-oxo-4-phosphonooxybutyrate => 3-Amino-2-oxopropyl phosphate. 2-Amino-3-oxo-4-phosphonooxybutyrate <=> 3-Amino-2-oxopropyl phosphate + CO2 (R07406, EC 1.1.1.262). Catalysed by 4-hydroxythreonine-4-phosphate dehydrogenase: pdxA.
Step 6: 3-Amino-2-oxopropyl phosphate => Pyridoxine phosphate. 3-Amino-2-oxopropyl phosphate + 1-Deoxy-D-xylulose 5-phosphate <=> Pyridoxine phosphate + Orthophosphate + 2 H2O (R05838, EC 2.6.99.2). Catalysed by pyridoxine 5-phosphate synthase: BEN71_13240.
Step 7: Pyridoxine phosphate => Pyridoxal phosphate. Pyridoxine phosphate + Oxygen <=> Hydrogen peroxide + Pyridoxal phosphate (R00278, EC 1.4.3.5). Catalysed by pyridoxamine 5'-phosphate oxidase: pdxH (BEN71_01425).

Further reactions:
  O-Phospho-4-hydroxy-L-threonine => 4-Hydroxy-L-threonine. O-Phospho-4-hydroxy-L-threonine + H2O <=> 4-Hydroxy-L-threonine + Orthophosphate (R05086, EC 4.2.3.1). Catalysed by threonine synthase: BEN71_01990.
  Pyridoxine <=> Pyridoxal. Pyridoxine + Oxygen <=> Pyridoxal + Hydrogen peroxide (R01711, EC 1.4.3.5). Catalysed by pyridoxamine 5'-phosphate oxidase: pdxH.
  Pyridoxamine phosphate => Pyridoxal phosphate. Pyridoxamine phosphate + H2O + Oxygen <=> Pyridoxal phosphate + Ammonia + Hydrogen peroxide (R00277, EC 1.4.3.5). Catalysed by pyridoxamine 5'-phosphate oxidase: pdxH.
  Pyridoxamine <=> Pyridoxal. Pyridoxamine + H2O + Oxygen <=> Pyridoxal + Ammonia + Hydrogen peroxide (R01710, EC 1.4.3.5). Catalysed by pyridoxamine 5'-phosphate oxidase: pdxH.

Name of this pathway: Vitamin B6 metabolism - Acinetobacter wuhouensis
KEGG pathway awu00750
Class: Metabolism > Metabolism of cofactors and vitamins
